Paraburkholderia_fungorum_MAG_02_testmultiplegenomes (TheMEMOLab/SalmonMicrobialGenomeAtlas_SMGA): biotin biosynthesis I
Organism: Paraburkholderia fungorum
7 reactions and 11 genes.
The model file names no subsystems; reactions are grouped by the subsystem or pathway that their identifiers have in BiGG, VMH, KEGG or MetaCyc, so a group may be only a fragment of its pathway.

- 2 S-Adenosyl-L-methionine + L-Cysteine + Dethiobiotin → 2 L-Methionine + L-Alanine + Biotin + 2 5'-Deoxyadenosine in the cytosol. biotin synthase (EC 2.8.1.6), encoded by Paraburkholderia_fungorum_MAG_02__testmultiplegenomes.RAST.CDS.339.
- Malonyl-[acyl-carrier protein] + Glutaryl-ACP-methyl-esters → CO2 + ACP + 3-Ketopimeloyl-ACP-methyl-esters in the cytosol. RXN 11479c (EC 2.3.1.41), encoded by Paraburkholderia_fungorum_MAG_02__testmultiplegenomes.RAST.CDS.5142 or Paraburkholderia_fungorum_MAG_02__testmultiplegenomes.RAST.CDS.5138 or Paraburkholderia_fungorum_MAG_02__testmultiplegenomes.RAST.CDS.5127 or Paraburkholderia_fungorum_MAG_02__testmultiplegenomes.RAST.CDS.5141.
- Malonyl-[acyl-carrier protein] + Malonyl-acp-methyl-ester ⇌ CO2 + ACP + 3-Ketoglutaryl-ACP-methyl-ester in the cytosol. 3 oxo glutaryl acp methyl ester synthase, encoded by Paraburkholderia_fungorum_MAG_02__testmultiplegenomes.RAST.CDS.5142 or Paraburkholderia_fungorum_MAG_02__testmultiplegenomes.RAST.CDS.5141 or Paraburkholderia_fungorum_MAG_02__testmultiplegenomes.RAST.CDS.3137 or Paraburkholderia_fungorum_MAG_02__testmultiplegenomes.RAST.CDS.5138 or Paraburkholderia_fungorum_MAG_02__testmultiplegenomes.RAST.CDS.5127.
- H+ + NADPH + 3-Ketoglutaryl-ACP-methyl-ester ⇌ NADP+ + 3-Hydroxyglutaryl-ACP-methyl-ester in the cytosol. 3 oxo glutaryl acp methyl ester reductase (EC 1.1.1.100), encoded by Paraburkholderia_fungorum_MAG_02__testmultiplegenomes.RAST.CDS.5140 or Paraburkholderia_fungorum_MAG_02__testmultiplegenomes.RAST.CDS.3140.
- 3-Hydroxyglutaryl-ACP-methyl-ester → H2O + Enoylglutaryl-ACP-methyl-esters in the cytosol. RXN 11477c (EC 4.2.1.59), encoded by Paraburkholderia_fungorum_MAG_02__testmultiplegenomes.RAST.CDS.8080.
- H+ + NADPH + 3-Ketopimeloyl-ACP-methyl-esters ⇌ NADP+ + 3-hydroxypimeloyl-ACP-methyl-esters in the cytosol. 3 oxo pimeloyl acp methyl ester reductase (EC 1.1.1.100), encoded by (Paraburkholderia_fungorum_MAG_02__testmultiplegenomes.RAST.CDS.5947 or Paraburkholderia_fungorum_MAG_02__testmultiplegenomes.RAST.CDS.945) or Paraburkholderia_fungorum_MAG_02__testmultiplegenomes.RAST.CDS.5140 or Paraburkholderia_fungorum_MAG_02__testmultiplegenomes.RAST.CDS.3140.
- 3-hydroxypimeloyl-ACP-methyl-esters → H2O + Enoylpimeloyl-ACP-methyl-esters in the cytosol. RXN 11481c (EC 4.2.1.59), encoded by Paraburkholderia_fungorum_MAG_02__testmultiplegenomes.RAST.CDS.8080.

Genes: Paraburkholderia_fungorum_MAG_02__testmultiplegenomes.RAST.CDS.339, Paraburkholderia_fungorum_MAG_02__testmultiplegenomes.RAST.CDS.5140, Paraburkholderia_fungorum_MAG_02__testmultiplegenomes.RAST.CDS.3140, Paraburkholderia_fungorum_MAG_02__testmultiplegenomes.RAST.CDS.8080, Paraburkholderia_fungorum_MAG_02__testmultiplegenomes.RAST.CDS.5142, Paraburkholderia_fungorum_MAG_02__testmultiplegenomes.RAST.CDS.5138, Paraburkholderia_fungorum_MAG_02__testmultiplegenomes.RAST.CDS.5127, Paraburkholderia_fungorum_MAG_02__testmultiplegenomes.RAST.CDS.5141, Paraburkholderia_fungorum_MAG_02__testmultiplegenomes.RAST.CDS.5947, Paraburkholderia_fungorum_MAG_02__testmultiplegenomes.RAST.CDS.945, Paraburkholderia_fungorum_MAG_02__testmultiplegenomes.RAST.CDS.3137